Protein ubiquitination in Fusarium zealandicum

Class: Protein modification. Proteins placed by automatic annotation (unreviewed entries).

Other members. Genes: FZEAL_10633 (A0A8H4TZ54), FZEAL_8946 (A0A8H4UDC5), FZEAL_7608 (A0A8H4UFT4), FZEAL_6442 (A0A8H4UHX9), FZEAL_6321 (A0A8H4UI08), FZEAL_5938 (A0A8H4UIS1), FZEAL_4922 (A0A8H4UL91), FZEAL_3897 (A0A8H4UMZ0), FZEAL_2267 (A0A8H4UR43), FZEAL_1405 (A0A8H4UTG2), FZEAL_220 (A0A8H4UV77), FZEAL_408 (A0A8H4UVB9), FZEAL_6001 (A0A8H4XJA7), FZEAL_6908 (A0A8H4XJE5), FZEAL_6828 (A0A8H4XJH5), FZEAL_3826 (A0A8H4XM24), FZEAL_2910 (A0A8H4XN00), FZEAL_1204 (A0A8H4XPJ8)
